CDP-diacylglycerol biosynthesis in Acidovorax temperans

Class: Phospholipid metabolism. Proteins placed by automatic annotation (unreviewed entries).

Sub-pathway: CDP-diacylglycerol from sn-glycerol 3-phosphate
Step 3 of 3: phosphatidate cytidylyltransferase (EC 2.7.7.41). Genes: RP29_06535 (A0A0D7KBP5)
  a 1,2-diacyl-sn-glycero-3-phosphate + CTP + H(+) = a CDP-1,2-diacyl-sn-glycerol + diphosphate [RHEA:16229]
